# Glycolysis / Gluconeogenesis - Flavobacterium bizetiae
KEGG pathway fbi00010
Organism: Flavobacterium bizetiae (Prokaryotes > Bacteria > Bacteroidota > Flavobacterium)
Genes are placed on KEGG's reference pathway by orthology. The organism may not use every step.
Class: Metabolism > Carbohydrate metabolism

Glycolysis is the process of converting glucose into pyruvate and generating small amounts of ATP (energy) and NADH (reducing power). It is a central pathway that produces important precursor metabolites: six-carbon compounds of glucose-6P and fructose-6P and three-carbon compounds of glycerone-P, glyceraldehyde-3P, glycerate-3P, phosphoenolpyruvate, and pyruvate. Acetyl-CoA, another important precursor metabolite, is produced by oxidative decarboxylation of pyruvate. When the enzyme genes of this pathway are examined in completely sequenced genomes, the reaction steps of three-carbon compounds from glycerone-P to pyruvate form a conserved core module, which is found in almost all organisms and which sometimes contains operon structures in bacterial genomes. Gluconeogenesis is a synthesis pathway of glucose from noncarbohydrate precursors. It is essentially a reversal of glycolysis with minor variations of alternative paths.

Glycolysis (Embden-Meyerhof pathway), glucose => pyruvate (module M00001, complete in this genome)
Step 1: alpha-D-Glucose => alpha-D-Glucose 6-phosphate. ATP + alpha-D-Glucose <=> ADP + alpha-D-Glucose 6-phosphate (R01786, EC 2.7.1.2). Catalysed by glucokinase: L0669_15790.
Step 2: alpha-D-Glucose 6-phosphate <=> D-Fructose 6-phosphate (R13199, EC 5.3.1.9). Catalysed by glucose-6-phosphate isomerase: pgi (L0669_03725).
Step 3: D-Fructose 6-phosphate => D-Fructose 1,6-bisphosphate. ATP + D-Fructose 6-phosphate <=> ADP + D-Fructose 1,6-bisphosphate (R00756, EC 2.7.1.11). Catalysed by 6-phosphofructokinase 1: pfkA (L0669_20490).
Step 4: D-Fructose 1,6-bisphosphate <=> Glycerone phosphate + D-Glyceraldehyde 3-phosphate (R01068, EC 4.1.2.13). Catalysed by fructose-bisphosphate aldolase, class I: L0669_04875; fructose-bisphosphate aldolase, class II: fbaA (L0669_07540).
Step 5: Glycerone phosphate <=> D-Glyceraldehyde 3-phosphate. D-Glyceraldehyde 3-phosphate <=> Glycerone phosphate (R01015, EC 5.3.1.1). Catalysed by triosephosphate isomerase (TIM): tpiA (L0669_13845).
Step 6: D-Glyceraldehyde 3-phosphate <=> 3-Phospho-D-glyceroyl phosphate. D-Glyceraldehyde 3-phosphate + Orthophosphate + NAD+ <=> 3-Phospho-D-glyceroyl phosphate + NADH + H+ (R01061, EC 1.2.1.12). Catalysed by glyceraldehyde 3-phosphate dehydrogenase (phosphorylating): L0669_00080, gap (L0669_01190), gap (L0669_20485).
Step 7: 3-Phospho-D-glyceroyl phosphate <=> 3-Phospho-D-glycerate. ATP + 3-Phospho-D-glycerate <=> ADP + 3-Phospho-D-glyceroyl phosphate (R01512, EC 2.7.2.3). Catalysed by phosphoglycerate kinase: L0669_04995.
Step 8: 3-Phospho-D-glycerate <=> 2-Phospho-D-glycerate. 2-Phospho-D-glycerate <=> 3-Phospho-D-glycerate (R01518, EC 5.4.2.12). Catalysed by 2,3-bisphosphoglycerate-independent phosphoglycerate mutase: gpmI (L0669_09155).
Step 9: 2-Phospho-D-glycerate <=> Phosphoenolpyruvate. 2-Phospho-D-glycerate <=> Phosphoenolpyruvate + H2O (R00658, EC 4.2.1.11). Catalysed by enolase 1/2/3: eno (L0669_01850).
Step 10: Phosphoenolpyruvate => Pyruvate. ATP + Pyruvate <=> ADP + Phosphoenolpyruvate (R00200, EC 2.7.1.40). Catalysed by pyruvate kinase: pyk (L0669_05885).

Gluconeogenesis, oxaloacetate => fructose-6P (module M00003, complete in this genome)
Step 1: Oxaloacetate => Phosphoenolpyruvate. ATP + Oxaloacetate <=> ADP + Phosphoenolpyruvate + CO2 (R00341, EC 4.1.1.49). Catalysed by phosphoenolpyruvate carboxykinase (ATP): pckA (L0669_07035).
Step 2: Phosphoenolpyruvate <=> 2-Phospho-D-glycerate. Reaction R00658 (eno), as in step 9 of module M00001.
Step 3: 2-Phospho-D-glycerate <=> 3-Phospho-D-glycerate. Reaction R01518 (gpmI), as in step 8 of module M00001.
Step 4: 3-Phospho-D-glycerate <=> 3-Phospho-D-glyceroyl phosphate. Reaction R01512 (L0669_04995), as in step 7 of module M00001.
Step 5: 3-Phospho-D-glyceroyl phosphate <=> D-Glyceraldehyde 3-phosphate. Reaction R01061 (L0669_00080, gap), as in step 6 of module M00001.
Step 6: D-Glyceraldehyde 3-phosphate <=> Glycerone phosphate. Reaction R01015 (tpiA), as in step 5 of module M00001.
Step 7: Glycerone phosphate + D-Glyceraldehyde 3-phosphate <=> D-Fructose 1,6-bisphosphate. Reaction R01068 (L0669_04875, fbaA), as in step 4 of module M00001.
Step 8: D-Fructose 1,6-bisphosphate => D-Fructose 6-phosphate. D-Fructose 1,6-bisphosphate + H2O <=> D-Fructose 6-phosphate + Orthophosphate (R00762, EC 3.1.3.11). Catalysed by fructose-1,6-bisphosphatase I: fbp (L0669_02785).

Pyruvate oxidation, pyruvate => acetyl-CoA (module M00307, complete in this genome)
Step 1: Pyruvate + Thiamin diphosphate => 2-(alpha-Hydroxyethyl)thiamine diphosphate. Pyruvate + Thiamin diphosphate <=> 2-(alpha-Hydroxyethyl)thiamine diphosphate + CO2 (R00014, EC 1.2.4.1). Catalysed by pyruvate dehydrogenase E1 component subunit alpha: pdhA (L0669_08025); pyruvate dehydrogenase E1 component subunit beta: L0669_07600.
Step 2: 2-(alpha-Hydroxyethyl)thiamine diphosphate + Enzyme N6-(lipoyl)lysine <=> [Dihydrolipoyllysine-residue acetyltransferase] S-acetyldihydrolipoyllysine + Thiamin diphosphate (R03270, EC 1.2.4.1). Catalysed by pyruvate dehydrogenase E1 component subunit alpha: pdhA; pyruvate dehydrogenase E1 component subunit beta: L0669_07600.
Step 3: [Dihydrolipoyllysine-residue acetyltransferase] S-acetyldihydrolipoyllysine <=> Acetyl-CoA + Enzyme N6-(dihydrolipoyl)lysine. Acetyl-CoA + Enzyme N6-(dihydrolipoyl)lysine <=> CoA + [Dihydrolipoyllysine-residue acetyltransferase] S-acetyldihydrolipoyllysine (R02569, EC 2.3.1.12). Catalysed by pyruvate dehydrogenase E2 component (dihydrolipoyllysine-residue acetyltransferase): L0669_08020.
  Alternative to steps 1-3: Pyruvate => Acetyl-CoA. Pyruvate + CoA + NAD+ <=> Acetyl-CoA + CO2 + NADH + H+ (R00209, EC 1.2.1.104). Catalysed by pyruvate dehydrogenase E1 component subunit alpha: pdhA; pyruvate dehydrogenase E1 component subunit beta: L0669_07600; dihydrolipoyl dehydrogenase: lpdA (L0669_10855), lpdA (L0669_14425), lpdA (L0669_21135); pyruvate dehydrogenase E2 component (dihydrolipoyllysine-residue acetyltransferase): L0669_08020.
Step 4: Enzyme N6-(dihydrolipoyl)lysine <=> Enzyme N6-(lipoyl)lysine. Enzyme N6-(dihydrolipoyl)lysine + NAD+ <=> Enzyme N6-(lipoyl)lysine + NADH + H+ (R07618, EC 1.8.1.4). Catalysed by dihydrolipoyl dehydrogenase: lpdA.

Further reactions
  alpha-D-Glucose <=> beta-D-Glucose (R01602, EC 5.1.3.3). Catalysed by aldose 1-epimerase: L0669_05705, L0669_05785, L0669_14775, L0669_15680, L0669_15825.
  beta-D-Glucose => beta-D-Glucose 6-phosphate. ATP + beta-D-Glucose <=> ADP + beta-D-Glucose 6-phosphate (R01600, EC 2.7.1.2). Catalysed by glucokinase: L0669_15790.
  alpha-D-Glucose 6-phosphate <=> beta-D-Glucose 6-phosphate (R02739, EC 5.3.1.9). Catalysed by glucose-6-phosphate isomerase: pgi.
  alpha-D-Glucose 6-phosphate <=> beta-D-Fructose 6-phosphate (R02740, EC 5.3.1.9). Catalysed by glucose-6-phosphate isomerase: pgi.
  D-Glyceraldehyde 3-phosphate => 3-Phospho-D-glycerate. D-Glyceraldehyde 3-phosphate + NADP+ + H2O <=> 3-Phospho-D-glycerate + NADPH + H+ (R01058, EC 1.2.1.9). Catalysed by glyceraldehyde-3-phosphate dehydrogenase (NADP+): L0669_19685, L0669_22595.
  Acetate => Acetyl-CoA. ATP + Acetate + CoA <=> AMP + Diphosphate + Acetyl-CoA (R00235, EC 6.2.1.1). Catalysed by acetyl-CoA synthetase: acs (L0669_16550).
  Acetaldehyde <=> Acetate. Acetaldehyde + NAD+ + H2O <=> Acetate + NADH + H+ (R00710, EC 1.2.1.3). Catalysed by aldehyde dehydrogenase (NAD+): L0669_08445, L0669_21380.
  Acetaldehyde <=> Acetate. Acetaldehyde + NADP+ + H2O <=> Acetate + NADPH + H+ (R00711, EC 1.2.1.-). Catalysed by aldehyde dehydrogenase: L0669_16130.
  Ethanol <=> Acetaldehyde. Ethanol + NADP+ <=> Acetaldehyde + NADPH + H+ (R00746, EC 1.1.1.2). Catalysed by alcohol dehydrogenase (NADP+): L0669_07525, L0669_14480.
  Ethanol <=> Acetaldehyde. Ethanol + NAD+ <=> Acetaldehyde + NADH + H+ (R00754, EC 1.1.1.1). Catalysed by acetaldehyde dehydrogenase / alcohol dehydrogenase: adhE (L0669_13225); alcohol dehydrogenase, propanol-preferring: adhP (L0669_16135).
  D-Glucose 1-phosphate => alpha-D-Glucose. D-Glucose 1-phosphate + H2O <=> alpha-D-Glucose + Orthophosphate (R00947, EC 3.1.3.10). Catalysed by glucose-1-phosphatase: L0669_23645.
  D-Glucose 1-phosphate <=> alpha-D-Glucose 6-phosphate (R00959, EC 5.4.2.2). Catalysed by phosphoglucomutase: L0669_00655.

Compounds on the reference map, across all species
Pyruvate; Acetyl-CoA; D-Glucose; Acetate; Oxaloacetate; Thiamin diphosphate; Phosphoenolpyruvate; Acetaldehyde; D-Fructose 6-phosphate; D-Glucose 1-phosphate; Glycerone phosphate; D-Glyceraldehyde 3-phosphate; (S)-Lactate; 3-Phospho-D-glycerate; beta-D-Glucose; 3-Phospho-D-glyceroyl phosphate; alpha-D-Glucose; D-Fructose 1,6-bisphosphate; Ethanol; 2-Phospho-D-glycerate; alpha-D-Glucose 6-phosphate; 2,3-Bisphospho-D-glycerate; beta-D-Glucose 6-phosphate; Salicin; 2-(alpha-Hydroxyethyl)thiamine diphosphate; Arbutin; Arbutin 6-phosphate; Salicin 6-phosphate; Enzyme N6-(lipoyl)lysine; Enzyme N6-(dihydrolipoyl)lysine; [Dihydrolipoyllysine-residue acetyltransferase] S-acetyldihydrolipoyllysine

Modules complete in this genome
  Glycolysis, core module involving three-carbon compounds (M00002)
  Gluconeogenesis, oxaloacetate => fructose-6P (M00003)
  Glycolysis (Embden-Meyerhof pathway), glucose => pyruvate (M00001)
  Pyruvate oxidation, pyruvate => acetyl-CoA (M00307)

Related pathways
  Citrate cycle (TCA cycle); Pentose phosphate pathway; Starch and sucrose metabolism; Pyruvate metabolism; Propanoate metabolism; Carbon fixation by Calvin cycle
